MapMan bin: Vesicle trafficking > endocytic trafficking > Retromer-mediated protein recycling > Retromer complex
Species: Zoysia japonica ssp. nagirizaki
Database: MapMan bin assignment (PLAZA 5.0)
Identifier: 22.4.2.1
Parent bin: Vesicle trafficking > endocytic trafficking > Retromer-mediated protein recycling
Child terms with annotated genes: Vesicle trafficking > endocytic trafficking > Retromer-mediated protein recycling > Retromer complex > component VPS35 (2); Vesicle trafficking > endocytic trafficking > Retromer-mediated protein recycling > Retromer complex > component VPS29 (1); Vesicle trafficking > endocytic trafficking > Retromer-mediated protein recycling > Retromer complex > component VPS26 (2)

Vesicle trafficking > endocytic trafficking > Retromer-mediated protein recycling > Retromer complex > component VPS35 (2):
- Zjn_sc00014.1.g07510.1.sm.mkhc
- Zjn_sc00013.1.g07380.1.sm.mkhc

Vesicle trafficking > endocytic trafficking > Retromer-mediated protein recycling > Retromer complex > component VPS29 (1):
Zjn_sc00138.1.g00580.1.sm.mk

Vesicle trafficking > endocytic trafficking > Retromer-mediated protein recycling > Retromer complex > component VPS26 (2):
- Zjn_sc00038.1.g00220.1.sm.mkhc
- Zjn_sc00055.1.g01440.1.sm.mkhc
